Organism: Arabidopsis thaliana

Ligands in cell-cell communication lists:
PELPK1 (Protein PELPK1): listed by PlantPhoneDB; from STRING

Receptor: AGP10
Protein name: Classical arabinogalactan protein 10